Organism: Mannheimia granulomatis. Proteins placed by automatic annotation (unreviewed entries).

Member: glucose-6-phosphate isomerase (EC 5.3.1.9). Genes: pgi (AK33_01490, A0A011NFD4)
  alpha-D-glucose 6-phosphate = beta-D-fructose 6-phosphate [RHEA:11816]
Member: triose-phosphate isomerase (EC 5.3.1.1). Genes: tpiA (AK33_10385, A0A011MFS7)
  D-glyceraldehyde 3-phosphate = dihydroxyacetone phosphate [RHEA:18585]
Member: phosphoenolpyruvate carboxykinase (ATP) (EC 4.1.1.49). Genes: pckA (AK33_08070, A0A011LXY6)
  oxaloacetate + ATP = phosphoenolpyruvate + ADP + CO2 [RHEA:18617]

Pathway: gluconeogenesis (carbohydrate biosynthesis) in Mannheimia granulomatis.
